GMP biosynthesis in Krasilnikoviella flava

Class: Purine metabolism. Proteins placed by automatic annotation (unreviewed entries).

Sub-pathway: GMP from XMP (L-Gln route)
Step 1 of 1: GMP synthase (glutamine-hydrolyzing) (EC 6.3.5.2). Genes: guaA (SAMN04324258_1301, A0A1T5JDX5)
  XMP + L-glutamine + ATP + H2O = GMP + L-glutamate + AMP + diphosphate + 2 H(+) [RHEA:11680]
